Protein translocation > chloroplast > inner envelope TIC translocation system > AAA-ATPase motor complex > malate dehydrogenase component
Oryza sativa ssp. indica, MapMan bin assignment (PLAZA 5.0)

Identifier: 23.1.3.4.3
Parent bin: Protein translocation > chloroplast > inner envelope TIC translocation system > AAA-ATPase motor complex

Genes assigned to this bin (3):
- OsR498G0102260500.01
- OsR498G0714804800.01
- OsR498G0816151600.01
